L-proline biosynthesis in Streptomyces malaysiensis

Class: Amino-acid biosynthesis. Proteins placed by automatic annotation (unreviewed entries).

Sub-pathway: L-glutamate 5-semialdehyde from L-glutamate
Step 1 of 2: glutamate 5-kinase (EC 2.7.2.11). Genes: proB (SMF913_13379, A0A291SPP9)
  L-glutamate + ATP = L-glutamyl 5-phosphate + ADP [RHEA:14877]
Step 2 of 2: glutamate-5-semialdehyde dehydrogenase (EC 1.2.1.41). Genes: proA (SMF913_25374, A0A2J7YPQ0), proA (SMF913_13377, A0A2J7ZAP2)
  L-glutamate 5-semialdehyde + phosphate + NADP(+) = L-glutamyl 5-phosphate + NADPH + H(+) [RHEA:19541]

Sub-pathway: L-proline from L-glutamate 5-semialdehyde
Step 1 of 1: pyrroline-5-carboxylate reductase (EC 1.5.1.2). Genes: proC (SMF913_29311, A0A291SUI9)
  L-proline + NADP(+) = (S)-1-pyrroline-5-carboxylate + NADPH + 2 H(+) [RHEA:14109]
  L-proline + NAD(+) = (S)-1-pyrroline-5-carboxylate + NADH + 2 H(+) [RHEA:14105]

Not placed at a step:
Other members. Genes: SMF913_14067 (A0A291SRP4), SMF913_26458 (A0A2J7YSH9)
